Organism: Massilia eurypsychrophila. Proteins placed by automatic annotation (unreviewed entries).

Sub-pathway: 5-phospho-alpha-D-ribose 1-diphosphate from D-ribose 5-phosphate (route I)
Step 1 of 1: ribose-phosphate diphosphokinase (EC 2.7.6.1). Genes: prs (CR105_15500, A0A2G8TEP7)
  D-ribose 5-phosphate + ATP = 5-phospho-alpha-D-ribose 1-diphosphate + AMP + H(+) [RHEA:15609]

Not placed at a step:
Member: phosphopentomutase (EC 5.4.2.7). Genes: deoB (CR105_08750, A0A2G8TGW4)
  2-deoxy-alpha-D-ribose 1-phosphate = 2-deoxy-D-ribose 5-phosphate [RHEA:27658]
  alpha-D-ribose 1-phosphate = D-ribose 5-phosphate [RHEA:18793]

Pathway: 5-phospho-alpha-D-ribose 1-diphosphate biosynthesis (metabolic intermediate biosynthesis) in Massilia eurypsychrophila.
